Organism: Cyanidioschyzon merolae
Source: MapMan bin assignment (Mercator4 X4, Ensembl Plants 39)

Arc lamp subcomplex (3):
- CYME_CML190C (cell division cycle protein cdc23)
- CYME_CMF102C (similar to cell division cycle protein cdc16)
- CYME_CMR407C (cell division cycle protein cdc27)

Catalytic core subcomplex (3):
CYME_CMC102C, CYME_CMP321C, CYME_CMS386C

MapMan bin: Cell cycle > mitosis and meiosis > metaphase to anaphase transition > Anaphase-Promoting Complex/Cyclosome (APC/C)-dependent ubiquitination > APC/C E3 ubiquitin ligase complex
Identifier: 13.3.4.1.1
Parent bin: Cell cycle > mitosis and meiosis > metaphase to anaphase transition > Anaphase-Promoting Complex/Cyclosome (APC/C)-dependent ubiquitination
Child terms with annotated genes: Cell cycle > mitosis and meiosis > metaphase to anaphase transition > Anaphase-Promoting Complex/Cyclosome (APC/C)-dependent ubiquitination > APC/C E3 ubiquitin ligase complex > arc lamp subcomplex (3); Cell cycle > mitosis and meiosis > metaphase to anaphase transition > Anaphase-Promoting Complex/Cyclosome (APC/C)-dependent ubiquitination > APC/C E3 ubiquitin ligase complex > catalytic core subcomplex (3)
